Photosynthesis > photophosphorylation > linear electron flow > ferredoxin-NADP reductase (FNR) activity > FNR membrane-tethering > FNR-recruitment protein (TROL)
Hordeum vulgare, MapMan bin assignment (PLAZA 5.0)

Identifier: 1.1.5.2.2.1
Parent bin: Photosynthesis > photophosphorylation > linear electron flow > ferredoxin-NADP reductase (FNR) activity > FNR membrane-tethering

Genes assigned to this bin (1):
- Horvu_MOREX_3H01G591500
